Organism: Acer truncatum
Source: MapMan bin assignment (PLAZA 5.0)

Genes assigned to this bin (3):
- Atru.chr10.1847
- Atru.chr5.1940
- Atru.chr6.2635

MapMan bin: RNA biosynthesis > transcriptional regulation > B3  transcription factor superfamily > transcription factor (LAV-ABI3)
Identifier: 15.5.5.5
Parent bin: RNA biosynthesis > transcriptional regulation > B3  transcription factor superfamily
